Riboflavin biosynthesis in Halolamina pelagica

Class: Cofactor biosynthesis. Proteins placed by automatic annotation (unreviewed entries).

Sub-pathway: 2-hydroxy-3-oxobutyl phosphate from D-ribulose 5-phosphate
Step 1 of 1: 3,4-dihydroxy-2-butanone-4-phosphate synthase (EC 4.1.99.12). Genes: ribB (SY89_00609, A0A0P7GMT5), SAMN05216277_10325 (A0A1I5PLD7)
  D-ribulose 5-phosphate = (2S)-2-hydroxy-3-oxobutyl phosphate + formate + H(+) [RHEA:18457]

Sub-pathway: riboflavin from 2-hydroxy-3-oxobutyl phosphate and 5-amino-6-(D-ribitylamino)uracil
Step 1 of 2: 6,7-dimethyl-8-ribityllumazine synthase (EC 2.5.1.78). Genes: SY89_01397 (A0A0P7HB46), ribH (SAMN05216277_104131, A0A1I5QWT0)
  (2S)-2-hydroxy-3-oxobutyl phosphate + 5-amino-6-(D-ribitylamino)uracil = 6,7-dimethyl-8-(1-D-ribityl)lumazine + phosphate + 2 H2O + H(+) [RHEA:26152]

Not placed at a step:
Member: 2,5-diamino-6-(ribosylamino)-4(3H)-pyrimidinone 5'-phosphate reductase (EC 1.1.1.302). Genes: arfC (SY89_02410, A0A0P7I3V4), SAMN05216277_101287 (A0A1I5MIB8)
  2,5-diamino-6-(1-D-ribitylamino)pyrimidin-4(3H)-one 5'-phosphate + NADP(+) = 2,5-diamino-6-(1-D-ribosylamino)pyrimidin-4(3H)-one 5'-phosphate + NADPH + H(+) [RHEA:27278]
  2,5-diamino-6-(1-D-ribitylamino)pyrimidin-4(3H)-one 5'-phosphate + NAD(+) = 2,5-diamino-6-(1-D-ribosylamino)pyrimidin-4(3H)-one 5'-phosphate + NADH + H(+) [RHEA:27274]
